Organism: Ileibacterium valens. Proteins placed by automatic annotation (unreviewed entries).

Sub-pathway: ppGpp from GTP
Step 1 of 2: GTP diphosphokinase (EC 2.7.6.5). Genes: BO222_06330 (A0A1U7NG03)
  GTP + ATP = guanosine 3'-diphosphate 5'-triphosphate + AMP [RHEA:22088]

Not placed at a step:
Other members. Genes: BO222_07230 (A0A1U7NFG8)

Pathway: ppGpp biosynthesis (purine metabolism) in Ileibacterium valens.
